Coenzyme A biosynthesis in Brachybacterium alimentarium

Class: Cofactor biosynthesis. Proteins placed by automatic annotation (unreviewed entries).

Sub-pathway: CoA from (R)-pantothenate
Step 1 of 5: pantothenate kinase (EC 2.7.1.33). Genes: coaA (CIK66_15895, A0A2A3YFC2)
  (R)-pantothenate + ATP = (R)-4'-phosphopantothenate + ADP + H(+) [RHEA:16373]
Step 3 of 5: phosphopantothenoylcysteine decarboxylase (EC 4.1.1.36); phosphopantothenate--cysteine ligase (CTP) (EC 6.3.2.5). Genes: coaBC (CIK66_16700, A0A2A3YF67)
  N-[(R)-4-phosphopantothenoyl]-L-cysteine + H(+) = (R)-4'-phosphopantetheine + CO2 [RHEA:16793]
  (R)-4'-phosphopantothenate + L-cysteine + CTP = N-[(R)-4-phosphopantothenoyl]-L-cysteine + CMP + diphosphate + H(+) [RHEA:19397]
Step 4 of 5: pantetheine-phosphate adenylyltransferase (EC 2.7.7.3). Genes: coaD (CIK66_11495, A0A2A3YI32)
  (R)-4'-phosphopantetheine + ATP + H(+) = 3'-dephospho-CoA + diphosphate [RHEA:19801]
Step 5 of 5: dephospho-CoA kinase (EC 2.7.1.24). Genes: coaE (CIK66_03565, A0A2A3YMF8)
  3'-dephospho-CoA + ATP = ADP + CoA + H(+) [RHEA:18245]
